# Hormone signaling - Puccinia graminis
KEGG pathway pgr04081
Organism: Puccinia graminis (Eukaryotes > Fungi > Basidiomycetes > Pucciniomycetes)
Derived from the reference map by orthology, which does not show that the pathway is active here.
Class: Environmental Information Processing > Signaling molecules and interaction

[Interactions and regulation (reference wiring, genes placed by orthology)]
  3',5'-Cyclic AMP activates PGTG_01034 [PKA]/PGTG_17146 [PKA].

[Genes]
  PGTG_03727: guanine nucleotide-binding protein subunit beta [K04536]
  PGTG_01034: serine/threonine protein kinase [K04345; EC 2.7.11.11]
  PGTG_17146: AGC/PKA protein kinase [K04345; EC 2.7.11.11]
  PGTG_03904: guanine nucleotide-binding protein subunit alpha [K04630]
  PGTG_04252: guanine nucleotide-binding protein alpha-3 subunit [K04630]
  PGTG_17044: guanine nucleotide binding protein (G protein), alpha [K04630]
  PGTG_21910: hypothetical protein [K08187]
  PGTG_00581: hypothetical protein [K07297]
  PGTG_04648: hypothetical protein [K07297]
